Menaquinone biosynthesis in Thermocrinis albus DSM 14484

Genome GCF_000025605.1 (Aquificota); 4 of 12 orthologous groups present.

- MenH, 2-succinyl-6-hydroxy-2,4-cyclohexadiene-1-carboxylate synthase (COG0596; EC 4.2.99.20): THAL_RS07610 (WP_012992532.1, 211 aa)
  5-enolpyruvoyl-6-hydroxy-2-succinyl-cyclohex-3-ene-1-carboxylate = (1R,6R)-6-hydroxy-2-succinyl-cyclohexa-2,4-diene-1-carboxylate + pyruvate
- FadM, 1,4-dihydroxy-2-naphthoyl-CoA hydrolase (COG0824; EC 3.1.2.28): THAL_RS03930 (WP_012991817.1, 130 aa)
  1,4-dihydroxy-2-naphthoyl-CoA + H2O = 1,4-dihydroxy-2-naphthoate + CoA + H(+)
- MqnA, Chorismate dehydratase (COG1427; EC 4.2.1.151): THAL_RS02820 (WP_012991606.1, 246 aa)
  chorismate = 3-[(1-carboxyvinyl)-oxy]benzoate + H2O
- MqnD, 1,4-dihydroxy-6-naphtoate synthase (COG2107; EC 4.1.-.-): THAL_RS02875 (WP_012991617.1, 280 aa)
Not found in this genome: MenF (COG1169), MenD (COG1165), MenC (COG1441), MenE/FadK (COG0318), MenB (COG0447), MenA (COG1575), Add (COG1816), MtnN (COG0775)
